Organism: Sequoiadendron giganteum
Source: MapMan bin assignment (PLAZA 5.0)

Genes assigned to this bin (1):
- SEGI_38523

MapMan bin: Cell wall organisation > cutin and suberin > cutin polyester biosynthesis > cutin synthase (DCR)
Identifier: 21.9.5.3
Parent bin: Cell wall organisation > cutin and suberin > cutin polyester biosynthesis
